Organism: Skermania piniformis DSM 43998, genome GCF_019285775.1 (Actinomycetota); 11 of 16 orthologous groups of one pathway present.

- GltA, Citrate synthase (COG0372; EC 2.3.3.16): KV203_RS16225 (WP_066472700.1, 412 aa), KV203_RS16250 (WP_066472584.1, 396 aa)
  oxaloacetate + acetyl-CoA + H2O = citrate + CoA + H(+)
- AcnA, Aconitase A (COG1048; EC 4.2.1.3): KV203_RS10230 (WP_066469760.1, 939 aa)
  citrate = D-threo-isocitrate
- Icd, Isocitrate dehydrogenase (COG0538; EC 1.1.1.42): KV203_RS16150 (WP_066472552.1, 407 aa)
  D-threo-isocitrate + NADP(+) = 2-oxoglutarate + CO2 + NADPH
- IcdM, Isocitrate dehydrogenase (COG2838; EC 1.1.1.42): KV203_RS13495 (WP_066470494.1, 744 aa)
  D-threo-isocitrate + NADP(+) = 2-oxoglutarate + CO2 + NADPH
- LeuB, Isocitrate dehydrogenase (COG0473; EC 1.1.1.42): KV203_RS12440 (WP_066467396.1, 337 aa)
  D-threo-isocitrate + NADP(+) = 2-oxoglutarate + CO2 + NADPH
- SucA, 2-oxoglutarate dehydrogenase complex, dehydrogenase (E1) component (COG0567; EC 1.2.4.2): KV203_RS04470 (WP_066468786.1, 1211 aa)
  N(6)-[(R)-lipoyl]-L-lysyl-[protein] + 2-oxoglutarate + H(+) = N(6)-[(R)-S(8)-succinyldihydrolipoyl]-L-lysyl-[protein] + CO2
- SucD, Succinyl-CoA synthetase, alpha subunit (COG0074; EC 6.2.1.5): KV203_RS15240 (WP_066472777.1, 304 aa)
  succinate + ATP + CoA = succinyl-CoA + ADP + phosphate
- SucC, Succinyl-CoA synthetase, beta subunit (COG0045; EC 6.2.1.5): KV203_RS15245 (WP_066472779.1, 389 aa)
  succinate + ATP + CoA = succinyl-CoA + ADP + phosphate
- SdhA, Succinate dehydrogenase, flavoprotein subunit (COG1053; EC 1.3.5.1): KV203_RS10735 (WP_066473847.1, 490 aa), KV203_RS16095 (WP_066472513.1, 583 aa), KV203_RS17400 (WP_174522084.1, 564 aa), KV203_RS18235 (WP_066469369.1, 654 aa)
  a quinone + succinate = fumarate + a quinol
- SdhB/FrdB, Succinate dehydrogenase, Fe-S protein subunit (COG0479; EC 1.3.5.1): KV203_RS16100 (WP_066472521.1, 261 aa), KV203_RS18240 (WP_066469368.1, 248 aa)
  a quinone + succinate = fumarate + a quinol
- FumC, Fumarase hydratase, class II (COG0114; EC 4.2.1.2): KV203_RS13995 (WP_066470260.1, 479 aa)
  (S)-malate = fumarate + H2O
Not found in this genome: AcnB (COG1049), TtdA (COG1951), FumA (COG1838), Mdh (COG0039), AllD (COG2055)

Pathway or system: TCA cycle.
